RrC21467_p1 targets (part 1 of 2)
Raphanus raphanistrum, PlantRegMap

Method: promoter scan with the factor's binding motif, no further support

Genes with the motif in their promoter (2789):
RrC1000_p1, RrC1000_p3, RrC10012_p1, RrC1001_p2, RrC10022_p1, RrC10031_p1, RrC1003_p4, RrC10041_p1, RrC10042_p1, RrC10044_p2, RrC10064_p1, RrC10067_p1, RrC10071_p1, RrC10075_p2, RrC1007_p2, RrC10083_p2, RrC1008_p4, RrC100_p7, RrC10101_p1, RrC10108_p3, RrC1010_p2, RrC1011_p1, RrC1013_p6, RrC1013_p7, RrC1013_p9,
RrC10145_p1, RrC1014_p3, RrC10159_p2, RrC1016_p4, RrC10171_p1, RrC10178_p1, RrC1017_p5, RrC1017_p6, RrC1020_p7, RrC1022_p2, RrC10235_p1, RrC10259_p1, RrC10266_p1, RrC1026_p6, RrC10270_p2, RrC10275_p3, RrC1027_p3, RrC10287_p1, RrC10288_p1, RrC10293_p1, RrC1029_p2, RrC102_p12, RrC102_p13, RrC102_p8, RrC10305_p1,
RrC10307_p1, RrC10316_p1, RrC1031_p1, RrC1031_p3, RrC1035_p3, RrC10366_p1, RrC10376_p2, RrC10393_p1, RrC103_p3, RrC10402_p2, RrC1040_p5, RrC1040_p6, RrC1041_p1, RrC1041_p3, RrC10425_p1, RrC1042_p1, RrC1042_p3, RrC10430_p1, RrC10456_p1, RrC10475_p2, RrC10484_p3, RrC10486_p1, RrC10501_p2, RrC10507_p1, RrC10519_p2,
RrC10542_p1, RrC1054_p3, RrC10560_p1, RrC10562_p1, RrC10589_p1, RrC1058_p3, RrC10592_p3, RrC105_p3, RrC1060_p3, RrC10617_p1, RrC1061_p3, RrC1061_p4, RrC10626_p1, RrC10632_p1, RrC1063_p1, RrC10645_p1, RrC10654_p1, RrC10657_p1, RrC1065_p3, RrC10661_p1, RrC1066_p4, RrC10686_p2, RrC106_p1, RrC1071_p1, RrC10728_p2,
RrC1072_p2, RrC1072_p3, RrC10738_p1, RrC10739_p1, RrC10747_p3, RrC1075_p4, RrC10764_p1, RrC10776_p1, RrC1077_p3, RrC10792_p2, RrC1079_p2, RrC10817_p2, RrC10824_p1, RrC10834_p1, RrC10839_p2, RrC10839_p3, RrC10843_p2, RrC10844_p2, RrC10850_p1, RrC1085_p1, RrC10885_p1, RrC1088_p1, RrC1088_p5, RrC10896_p2, RrC10896_p3,
RrC108_p3, RrC10903_p1, RrC10907_p1, RrC1090_p4, RrC10911_p1, RrC10917_p2, RrC10925_p1, RrC10928_p1, RrC1092_p4, RrC10936_p1, RrC10951_p1, RrC10954_p1, RrC1097_p2, RrC10991_p1, RrC10_p11, RrC11020_p1, RrC11023_p2, RrC1102_p2, RrC1104_p5, RrC11051_p1, RrC1105_p3, RrC1106_p5, RrC11070_p1, RrC11104_p1, RrC1111_p6,
RrC1111_p7, RrC11126_p1, RrC1112_p2, RrC11131_p1, RrC11137_p1, RrC1114_p2, RrC1114_p5, RrC11181_p2, RrC11187_p1, RrC1118_p2, RrC1118_p3, RrC1118_p4, RrC1118_p5, RrC11195_p1, RrC111_p9, RrC1120_p5, RrC1122_p3, RrC11232_p1, RrC11249_p1, RrC11254_p1, RrC11268_p1, RrC11272_p1, RrC11281_p1, RrC1128_p2, RrC11297_p1,
RrC11322_p1, RrC11329_p1, RrC11344_p1, RrC11345_p1, RrC1134_p1, RrC11373_p2, RrC11386_p2, RrC11410_p1, RrC1141_p2, RrC11425_p1, RrC1142_p2, RrC1142_p5, RrC11449_p1, RrC11458_p1, RrC11480_p1, RrC11499_p1, RrC114_p2, RrC114_p5, RrC11505_p3, RrC1150_p3, RrC11519_p3, RrC1152_p5, RrC1154_p1, RrC11552_p1, RrC1155_p2,
RrC1155_p4, RrC11562_p2, RrC11565_p1, RrC11574_p2, RrC11580_p1, RrC1158_p2, RrC1158_p3, RrC1159_p3, RrC115_p12, RrC11610_p1, RrC11612_p1, RrC1161_p3, RrC11620_p1, RrC11635_p1, RrC1164_p3, RrC11666_p1, RrC11678_p3, RrC11679_p1, RrC1167_p2, RrC11711_p2, RrC11718_p1, RrC1173_p1, RrC11740_p1, RrC11767_p1, RrC11768_p1,
RrC11778_p2, RrC11780_p1, RrC11797_p1, RrC1180_p5, RrC11827_p2, RrC11828_p1, RrC11834_p2, RrC1183_p4, RrC1183_p6, RrC1184_p1, RrC11858_p2, RrC1185_p1, RrC11895_p2, RrC11916_p1, RrC1191_p4, RrC11927_p1, RrC11934_p1, RrC1194_p3, RrC11952_p1, RrC11978_p1, RrC1198_p7, RrC119_p3, RrC119_p4, RrC12015_p2, RrC1201_p5,
RrC12028_p2, RrC12039_p1, RrC1203_p1, RrC12041_p1, RrC12064_p1, RrC12065_p1, RrC120_p10, RrC120_p4, RrC120_p5, RrC12107_p1, RrC12124_p3, RrC12130_p1, RrC12138_p1, RrC12144_p2, RrC1214_p4, RrC12150_p2, RrC12160_p1, RrC12173_p1, RrC12181_p1, RrC12199_p2, RrC1219_p2, RrC1219_p4, RrC121_p12, RrC12210_p1, RrC12216_p1,
RrC12217_p1, RrC1222_p6, RrC1223_p2, RrC12245_p1, RrC12271_p1, RrC12278_p1, RrC12292_p2, RrC12294_p1, RrC1229_p1, RrC12308_p1, RrC12310_p1, RrC12317_p2, RrC1231_p3, RrC12336_p1, RrC12353_p1, RrC12364_p1, RrC12379_p1, RrC12394_p1, RrC123_p5, RrC123_p9, RrC12401_p1, RrC12415_p1, RrC12438_p1, RrC12445_p1, RrC12452_p1,
RrC12464_p1, RrC1246_p2, RrC1246_p5, RrC1247_p1, RrC12485_p2, RrC1248_p1, RrC12495_p1, RrC12510_p2, RrC12548_p1, RrC1254_p1, RrC1254_p2, RrC12550_p2, RrC1259_p5, RrC125_p3, RrC12605_p1, RrC12605_p2, RrC1260_p4, RrC12632_p1, RrC12634_p1, RrC12645_p2, RrC12658_p1, RrC12673_p1, RrC12684_p2, RrC12691_p2, RrC12704_p2,
RrC12709_p1, RrC12744_p1, RrC12747_p1, RrC12762_p2, RrC12794_p1, RrC1279_p1, RrC127_p11, RrC127_p8, RrC1280_p3, RrC12812_p2, RrC12817_p1, RrC1282_p4, RrC1282_p5, RrC1284_p9, RrC12863_p1, RrC12932_p1, RrC1295_p2, RrC12979_p2, RrC12983_p1, RrC12987_p1, RrC1299_p4, RrC12_p2, RrC12_p4, RrC13000_p1, RrC1300_p2,
RrC1301_p1, RrC1301_p4, RrC13027_p1, RrC13033_p1, RrC1303_p6, RrC13042_p1, RrC13045_p1, RrC13048_p1, RrC13066_p2, RrC13069_p2, RrC13073_p1, RrC13074_p1, RrC13076_p1, RrC1307_p5, RrC13083_p1, RrC130_p7, RrC1312_p2, RrC1312_p3, RrC1312_p6, RrC13149_p2, RrC1315_p4, RrC1319_p3, RrC131_p7, RrC13212_p2, RrC13219_p1,
RrC13220_p1, RrC13247_p1, RrC13263_p2, RrC13266_p1, RrC13299_p1, RrC13302_p1, RrC13306_p1, RrC13325_p2, RrC13327_p1, RrC13331_p2, RrC13338_p2, RrC1334_p4, RrC1334_p5, RrC13359_p1, RrC1337_p3, RrC1338_p3, RrC133_p2, RrC1340_p3, RrC1340_p4, RrC13416_p2, RrC13465_p1, RrC13466_p2, RrC1346_p2, RrC1346_p3, RrC13488_p1,
RrC1348_p1, RrC13500_p1, RrC13500_p2, RrC1350_p3, RrC1350_p4, RrC13522_p1, RrC13534_p1, RrC13536_p1, RrC1353_p4, RrC1353_p5, RrC13548_p1, RrC13578_p1, RrC13590_p1, RrC1359_p2, RrC1359_p3, RrC1359_p4, RrC1361_p1, RrC1361_p2, RrC1361_p3, RrC13620_p1, RrC13680_p2, RrC13688_p1, RrC1368_p2, RrC13693_p1, RrC136_p10,
RrC136_p2, RrC13701_p1, RrC1371_p2, RrC1371_p3, RrC1372_p5, RrC1373_p2, RrC13753_p1, RrC13764_p2, RrC1376_p3, RrC13775_p1, RrC1378_p3, RrC137_p4, RrC13802_p1, RrC13824_p1, RrC1382_p3, RrC13831_p1, RrC13848_p1, RrC13852_p3, RrC13862_p1, RrC13867_p1, RrC13881_p1, RrC13884_p1, RrC13891_p1, RrC13894_p1, RrC1389_p1,
RrC138_p2, RrC13920_p1, RrC13940_p1, RrC13941_p2, RrC13979_p1, RrC13990_p1, RrC139_p11, RrC139_p5, RrC13_p4, RrC13_p7, RrC1400_p1, RrC14021_p1, RrC14046_p1, RrC1404_p1, RrC1404_p2, RrC14056_p1, RrC1406_p4, RrC14083_p1, RrC140_p3, RrC1410_p1, RrC14120_p1, RrC14130_p1, RrC1413_p3, RrC14140_p1, RrC1414_p1,
RrC1414_p4, RrC14152_p1, RrC14167_p2, RrC14167_p3, RrC1416_p3, RrC14185_p1, RrC1418_p4, RrC1419_p4, RrC141_p8, RrC14212_p1, RrC14215_p2, RrC14250_p1, RrC1425_p4, RrC14262_p1, RrC1426_p3, RrC1426_p4, RrC1427_p1, RrC142_p7, RrC14316_p1, RrC1432_p6, RrC1433_p2, RrC1433_p3, RrC14345_p1, RrC14346_p1, RrC14351_p1,
RrC14358_p1, RrC1436_p2, RrC1436_p6, RrC1438_p3, RrC14398_p2, RrC14406_p1, RrC1440_p3, RrC14426_p1, RrC1443_p1, RrC14441_p1, RrC14446_p1, RrC14458_p1, RrC1445_p3, RrC14461_p1, RrC1446_p2, RrC1446_p7, RrC14481_p1, RrC144_p1, RrC14579_p1, RrC14586_p1, RrC14592_p1, RrC14600_p1, RrC14602_p1, RrC14605_p1, RrC1460_p3,
RrC1461_p2, RrC14626_p1, RrC14648_p1, RrC1464_p4, RrC1465_p5, RrC14669_p1, RrC1466_p1, RrC14683_p1, RrC14695_p1, RrC1469_p5, RrC146_p2, RrC146_p3, RrC14725_p1, RrC14727_p1, RrC14731_p1, RrC1473_p4, RrC14759_p1, RrC1475_p3, RrC14760_p1, RrC147_p2, RrC147_p3, RrC14814_p1, RrC1482_p3, RrC1482_p4, RrC14870_p1,
RrC1487_p1, RrC1487_p2, RrC14886_p1, RrC1489_p7, RrC148_p9, RrC14904_p1, RrC1493_p1, RrC14949_p1, RrC14961_p1, RrC14968_p1, RrC1496_p4, RrC1496_p5, RrC1497_p3, RrC149_p5, RrC14_p1, RrC14_p4, RrC15006_p1, RrC15034_p1, RrC1503_p2, RrC15071_p1, RrC15085_p1, RrC150_p1, RrC150_p2, RrC150_p6, RrC1510_p4,
RrC15115_p1, RrC15136_p2, RrC15148_p1, RrC15157_p1, RrC15168_p1, RrC1516_p2, RrC15179_p1, RrC1519_p2, RrC151_p9, RrC15229_p1, RrC15236_p1, RrC1525_p4, RrC15320_p1, RrC1532_p6, RrC15342_p1, RrC153_p5, RrC1540_p1, RrC15416_p1, RrC1544_p3, RrC15450_p1, RrC154_p9, RrC1552_p5, RrC1554_p3, RrC1555_p2, RrC1558_p2,
RrC155_p3, RrC1561_p6, RrC15647_p1, RrC15649_p1, RrC15651_p1, RrC1566_p2, RrC15676_p1, RrC1567_p1, RrC1568_p3, RrC1569_p4, RrC156_p3, RrC156_p4, RrC15701_p1, RrC15713_p1, RrC1571_p6, RrC15729_p1, RrC15733_p1, RrC15747_p1, RrC15794_p1, RrC157_p3, RrC157_p8, RrC157_p9, RrC1580_p5, RrC15828_p1, RrC1585_p1,
RrC1586_p5, RrC15881_p1, RrC1589_p3, RrC15903_p1, RrC1592_p1, RrC15937_p2, RrC1595_p2, RrC15977_p1, RrC15983_p1, RrC159_p4, RrC159_p9, RrC15_p17, RrC15_p7, RrC16007_p2, RrC16079_p1, RrC1607_p3, RrC160_p4, RrC160_p7, RrC16145_p1, RrC1614_p3, RrC16186_p1, RrC16191_p1, RrC16192_p1, RrC16194_p1, RrC161_p2,
RrC161_p3, RrC16207_p1, RrC16237_p1, RrC1623_p3, RrC16275_p1, RrC16281_p1, RrC16347_p1, RrC1634_p2, RrC16358_p2, RrC1635_p1, RrC16370_p1, RrC16390_p1, RrC16423_p1, RrC1643_p2, RrC16443_p2, RrC16452_p1, RrC16458_p1, RrC164_p4, RrC164_p9, RrC1651_p4, RrC1651_p5, RrC1652_p2, RrC1655_p3, RrC16565_p2, RrC1656_p1,
RrC16571_p2, RrC1657_p3, RrC1659_p1, RrC16612_p1, RrC16637_p1, RrC1665_p2, RrC16696_p1, RrC166_p8, RrC1672_p3, RrC16735_p1, RrC16738_p1, RrC16767_p1, RrC1676_p1, RrC1677_p4, RrC1677_p5, RrC1679_p3, RrC167_p3, RrC167_p6, RrC16801_p1, RrC1681_p3, RrC16844_p1, RrC1687_p1, RrC168_p7, RrC168_p8, RrC168_p9,
RrC1690_p1, RrC16910_p2, RrC16924_p1, RrC1694_p1, RrC16965_p1, RrC1697_p3, RrC1697_p7, RrC169_p11, RrC169_p12, RrC169_p13, RrC16_p12, RrC16_p7, RrC17003_p1, RrC17009_p1, RrC1700_p2, RrC17015_p1, RrC17048_p1, RrC1704_p2, RrC1705_p1, RrC17072_p2, RrC1708_p2, RrC1709_p1, RrC170_p10, RrC170_p4, RrC170_p6,
RrC170_p7, RrC1711_p4, RrC1711_p5, RrC1711_p6, RrC1712_p3, RrC17143_p1, RrC1717_p7, RrC1718_p1, RrC17214_p1, RrC17236_p1, RrC17247_p1, RrC17294_p1, RrC17308_p1, RrC17316_p1, RrC1734_p3, RrC1735_p1, RrC17368_p1, RrC173_p3, RrC1742_p1, RrC17435_p1, RrC17436_p1, RrC1743_p4, RrC1745_p5, RrC17461_p1, RrC17485_p1,
RrC17488_p1, RrC17507_p1, RrC17522_p1, RrC1752_p1, RrC1754_p6, RrC1755_p5, RrC1756_p2, RrC1758_p5, RrC1759_p1, RrC1762_p1, RrC1767_p3, RrC1768_p3, RrC17695_p1, RrC176_p3, RrC17708_p1, RrC1770_p4, RrC17715_p1, RrC1771_p1, RrC1771_p3, RrC1771_p4, RrC17735_p1, RrC1776_p2, RrC17783_p1, RrC17798_p1, RrC177_p10,
RrC17819_p1, RrC1782_p2, RrC17830_p1, RrC1784_p4, RrC17858_p1, RrC17877_p1, RrC1787_p1, RrC178_p9, RrC17915_p1, RrC17927_p1, RrC1796_p1, RrC17982_p1, RrC17_p14, RrC17_p5, RrC1801_p2, RrC1804_p5, RrC18050_p1, RrC1807_p3, RrC180_p1, RrC1811_p1, RrC1811_p2, RrC1811_p5, RrC18160_p1, RrC1816_p2, RrC18197_p1,
RrC1819_p3, RrC1820_p3, RrC18219_p1, RrC18229_p2, RrC1822_p5, RrC1822_p6, RrC1823_p2, RrC18244_p1, RrC18288_p1, RrC18291_p1, RrC182_p5, RrC1833_p2, RrC18362_p1, RrC1836_p6, RrC18379_p1, RrC18382_p1, RrC183_p1, RrC183_p7, RrC183_p8, RrC18411_p1, RrC18412_p1, RrC1841_p1, RrC18469_p1, RrC18476_p1, RrC18477_p1,
RrC1847_p3, RrC18492_p1, RrC1849_p2, RrC18526_p1, RrC1853_p3, RrC1854_p3, RrC18583_p1, RrC18596_p1, RrC18607_p1, RrC18642_p1, RrC18677_p1, RrC1868_p2, RrC1868_p4, RrC18698_p1, RrC18733_p1, RrC18751_p1, RrC18759_p1, RrC1876_p3, RrC18784_p1, RrC18802_p1, RrC1880_p3, RrC1884_p3, RrC18858_p1, RrC1886_p1, RrC1890_p4,
RrC1891_p5, RrC18970_p1, RrC18996_p1, RrC18999_p1, RrC19013_p1, RrC19017_p1, RrC19048_p1, RrC1904_p1, RrC19065_p1, RrC1906_p1, RrC19074_p1, RrC19082_p1, RrC19097_p1, RrC190_p5, RrC1910_p1, RrC1910_p3, RrC19111_p1, RrC1911_p2, RrC19123_p1, RrC1915_p4, RrC19176_p1, RrC191_p3, RrC191_p5, RrC19206_p2, RrC19232_p1,
RrC19246_p2, RrC1924_p6, RrC19263_p1, RrC19300_p1, RrC19326_p1, RrC19333_p1, RrC19372_p1, RrC1939_p2, RrC19417_p1, RrC19425_p1, RrC19444_p1, RrC1946_p3, RrC19474_p1, RrC1947_p1, RrC19484_p1, RrC19486_p1, RrC19570_p1, RrC1957_p3, RrC19587_p1, RrC1958_p2, RrC1958_p3, RrC1959_p6, RrC195_p8, RrC19620_p1, RrC19630_p1,
RrC1963_p4, RrC19651_p1, RrC1965_p1, RrC19662_p1, RrC19662_p2, RrC196_p9, RrC19717_p1, RrC1971_p1, RrC1971_p3, RrC19721_p2, RrC19775_p1, RrC1978_p2, RrC1979_p1, RrC197_p1, RrC19808_p1, RrC1982_p1, RrC19836_p1, RrC1984_p2, RrC19858_p1, RrC198_p2, RrC198_p4, RrC198_p6, RrC198_p9, RrC19928_p1, RrC1992_p5,
RrC1994_p2, RrC19960_p1, RrC19963_p2, RrC1998_p1, RrC1999_p3, RrC199_p15, RrC1_p11, RrC1_p13, RrC1_p16, RrC1_p26, RrC1_p27, RrC1_p4, RrC1_p9, RrC2001_p3, RrC2001_p4, RrC2001_p5, RrC2003_p1, RrC2003_p5, RrC2003_p7, RrC2006_p2, RrC20098_p1, RrC200_p10, RrC200_p3, RrC200_p4, RrC200_p5,
RrC2010_p6, RrC2011_p3, RrC2011_p4, RrC2013_p1, RrC2014_p2, RrC2018_p1, RrC20237_p1, RrC2026_p2, RrC2031_p6, RrC2036_p3, RrC2037_p1, RrC203_p2, RrC2040_p3, RrC20413_p1, RrC20418_p1, RrC20425_p1, RrC20441_p2, RrC2046_p4, RrC2049_p2, RrC2049_p7, RrC2049_p9, RrC20513_p1, RrC20541_p1, RrC20543_p1, RrC20548_p1,
RrC2055_p3, RrC205_p1, RrC205_p4, RrC205_p5, RrC20625_p1, RrC20664_p1, RrC20679_p1, RrC2067_p5, RrC2068_p2, RrC206_p5, RrC206_p6, RrC20701_p1, RrC2073_p2, RrC20743_p2, RrC2076_p2, RrC2081_p1, RrC20830_p1, RrC20832_p1, RrC2083_p3, RrC2083_p4, RrC20850_p2, RrC208_p2, RrC2092_p1, RrC20937_p1, RrC2093_p4,
RrC2097_p2, RrC2098_p2, RrC20_p14, RrC21010_p1, RrC21045_p2, RrC2104_p2, RrC21093_p1, RrC21094_p1, RrC2111_p2, RrC2113_p3, RrC21143_p1, RrC2116_p4, RrC2117_p5, RrC2117_p6, RrC211_p2, RrC211_p3, RrC211_p7, RrC21204_p1, RrC2120_p3, RrC2123_p2, RrC21256_p1, RrC21265_p1, RrC21301_p2, RrC2133_p2, RrC21359_p1,
RrC2135_p1, RrC21385_p1, RrC21407_p1, RrC2140_p2, RrC21411_p1, RrC2146_p3, RrC2152_p4, RrC2152_p5, RrC2153_p2, RrC2157_p3, RrC21583_p1, RrC21587_p1, RrC215_p1, RrC2161_p2, RrC2161_p3, RrC21660_p1, RrC2166_p3, RrC21708_p1, RrC2170_p3, RrC2170_p4, RrC21718_p1, RrC21745_p1, RrC217_p4, RrC21817_p1, RrC2182_p2,
RrC2185_p3, RrC2186_p1, RrC21879_p1, RrC21893_p1, RrC21897_p1, RrC2190_p3, RrC2190_p4, RrC2193_p1, RrC2197_p1, RrC2200_p4, RrC2204_p2, RrC22058_p1, RrC22064_p1, RrC22069_p1, RrC22108_p1, RrC22171_p1, RrC22192_p1, RrC22198_p1, RrC22229_p1, RrC22262_p1, RrC22294_p1, RrC222_p2, RrC22337_p1, RrC2237_p2, RrC2237_p4,
RrC2242_p2, RrC2243_p1, RrC2244_p2, RrC22450_p2, RrC2248_p1, RrC224_p5, RrC2254_p2, RrC2254_p6, RrC2255_p5, RrC22570_p1, RrC2264_p4, RrC22672_p1, RrC22676_p1, RrC22684_p1, RrC2273_p1, RrC22756_p1, RrC2287_p3, RrC22885_p1, RrC2288_p1, RrC2291_p2, RrC2293_p1, RrC22967_p1, RrC2297_p4, RrC229_p10, RrC2300_p5,
RrC2303_p6, RrC2307_p1, RrC2307_p2, RrC23113_p1, RrC2311_p2, RrC23122_p1, RrC2312_p1, RrC2312_p4, RrC2313_p4, RrC2314_p2, RrC2315_p1, RrC2316_p2, RrC2318_p3, RrC2319_p2, RrC231_p8, RrC23219_p1, RrC23234_p1, RrC2331_p1, RrC2332_p4, RrC2333_p5, RrC23351_p1, RrC2335_p2, RrC233_p10, RrC23404_p1, RrC23439_p2,
RrC2348_p2, RrC23491_p1, RrC234_p11, RrC234_p7, RrC2354_p2, RrC2354_p3, RrC23550_p1, RrC2355_p3, RrC23587_p1, RrC235_p5, RrC2360_p2, RrC2361_p3, RrC2365_p2, RrC2366_p3, RrC2368_p4, RrC236_p3, RrC23715_p1, RrC237_p5, RrC237_p6, RrC23803_p1, RrC23833_p2, RrC23852_p1, RrC23860_p1, RrC2392_p3, RrC23937_p1,
RrC2397_p6, RrC239_p5, RrC23_p6, RrC23_p7, RrC23_p8, RrC2403_p4, RrC2403_p5, RrC2409_p1, RrC240_p10, RrC240_p6, RrC24129_p1, RrC2416_p1, RrC241_p6, RrC24298_p1, RrC2431_p2, RrC24368_p1, RrC24376_p1, RrC2438_p1, RrC2439_p4, RrC243_p4, RrC243_p5, RrC24434_p1, RrC24463_p1, RrC244_p6, RrC2451_p7,
RrC2453_p1, RrC2459_p2, RrC245_p1, RrC2461_p5, RrC2463_p2, RrC24709_p1, RrC24720_p1, RrC24735_p1, RrC2477_p2, RrC247_p9, RrC2480_p5, RrC24874_p1, RrC24881_p1, RrC2490_p2, RrC24913_p1, RrC2494_p1, RrC249_p1, RrC249_p11, RrC2500_p1, RrC2500_p4, RrC2501_p1, RrC25025_p1, RrC2504_p1, RrC2505_p2, RrC25080_p1,
RrC250_p3, RrC2512_p1, RrC2517_p4, RrC25204_p1, RrC2522_p1, RrC2526_p3, RrC25281_p1, RrC25297_p1, RrC2531_p2, RrC2533_p3, RrC2534_p1, RrC2534_p3, RrC25353_p1, RrC2537_p2, RrC253_p2, RrC253_p4, RrC25447_p2, RrC2544_p2, RrC25454_p1, RrC25496_p1, RrC25561_p1, RrC255_p4, RrC255_p5, RrC255_p7, RrC25611_p1,
RrC25613_p1, RrC25651_p1, RrC25694_p1, RrC2573_p3, RrC25741_p1, RrC2576_p3, RrC2578_p1, RrC2580_p1, RrC2589_p3, RrC25927_p1, RrC25939_p1, RrC25945_p1, RrC25963_p1, RrC2600_p1, RrC2607_p1, RrC2613_p2, RrC2615_p3, RrC2625_p3, RrC262_p2, RrC2635_p4, RrC2636_p1, RrC2636_p2, RrC2639_p4, RrC2642_p3, RrC2643_p1,
RrC2645_p1, RrC2647_p1, RrC26529_p1, RrC2654_p2, RrC26604_p1, RrC2660_p1, RrC2660_p2, RrC2663_p2, RrC2663_p5, RrC2665_p1, RrC2666_p1, RrC26691_p1, RrC2669_p1, RrC266_p5, RrC26704_p1, RrC2671_p1, RrC2671_p4, RrC26733_p1, RrC2675_p1, RrC26881_p1, RrC2691_p3, RrC26962_p1, RrC269_p4, RrC26_p16, RrC27046_p1,
RrC27150_p1, RrC27157_p1, RrC27163_p1, RrC2719_p3, RrC27218_p1, RrC2722_p2, RrC2723_p3, RrC2724_p1, RrC27266_p1, RrC27268_p1, RrC272_p4, RrC272_p7, RrC27305_p1, RrC2732_p2, RrC2737_p4, RrC273_p3, RrC27438_p1, RrC27438_p2, RrC2743_p2, RrC2745_p2, RrC2747_p4, RrC2750_p1, RrC27514_p1, RrC2759_p1, RrC2761_p1,
RrC2763_p1, RrC2763_p2, RrC2767_p1, RrC27681_p1, RrC27687_p1, RrC27718_p1, RrC2774_p1, RrC2775_p1, RrC2777_p3, RrC2778_p5, RrC27869_p1, RrC2786_p3, RrC2788_p5, RrC278_p3, RrC2791_p1, RrC27927_p1, RrC2793_p2, RrC2793_p3, RrC27943_p1, RrC2799_p5, RrC27_p4, RrC27_p8, RrC2802_p2, RrC2806_p5, RrC2808_p4,
RrC2809_p2, RrC28101_p1, RrC2811_p3, RrC28167_p1, RrC2817_p1, RrC2818_p4, RrC2819_p1, RrC281_p5, RrC2822_p2, RrC2823_p1, RrC2823_p2, RrC2831_p4, RrC2837_p3, RrC283_p5, RrC2840_p2, RrC28453_p1, RrC2846_p3, RrC2848_p1, RrC2849_p1, RrC284_p4, RrC2851_p3, RrC2856_p2, RrC2856_p3, RrC2857_p2, RrC285_p5,
RrC2860_p5, RrC2863_p1, RrC2867_p3, RrC286_p10, RrC28708_p1, RrC28718_p1, RrC28794_p1, RrC2881_p3, RrC2882_p2, RrC2884_p4, RrC2888_p1, RrC288_p2, RrC28938_p1, RrC28968_p1, RrC28987_p1, RrC28999_p1, RrC2899_p4, RrC2900_p2, RrC2908_p2, RrC2909_p3, RrC29102_p1, RrC2910_p1, RrC29137_p1, RrC29161_p1, RrC291_p1
